AGORA2 Christensenella massiliensis Marseille P2438: Nitrogen metabolism
Organism: Christensenella massiliensis Marseille P2438
3 reactions and 1 gene.

reaction | equation | compartment | EC | gene rule | PMID
CBMTHL: carbamate hydro-lyase | Cyanate + H2O → Carbamate | cytosol | 4.2.1.104 | BN6468_RS04545 | -
CBMTHL2: carbamate hydro-lyase | Carbamate + 2 H+ ⇌ CO2 + Ammonium | cytosol | 4.2.1.104 | BN6468_RS04545 | -
CYNTCNL: Cyanate C-N-lyase | Cyanate + H+ + Bicarbonate ⇌ Carbamate + CO2 | cytosol | - | BN6468_RS04545 | -